# RNA processing > RNA modification > rRNA/tRNA methylation > C/D small nucleolar ribonucleoprotein (snoRNP) rRNA methylation complex > Nop56 snoRNP scaffold component

Organism: Arabidopsis thaliana
Source: MapMan bin assignment (Mercator4 X4, Ensembl Plants 39)

Genes assigned to this bin (2):
- AT3G12860 (NOP56-like pre RNA processing ribonucleoprotein)
- NOP56 (NOP56-like pre RNA processing ribonucleoprotein)

Identifier: 16.7.7.5.2
Parent bin: RNA processing > RNA modification > rRNA/tRNA methylation > C/D small nucleolar ribonucleoprotein (snoRNP) rRNA methylation complex
